Sphingolipid metabolism in Ceraceosorus guamensis

Class: Lipid metabolism. Proteins placed by automatic annotation (unreviewed entries).

Other members. Genes: IE81DRAFT_323786 (A0A316VZ11), IE81DRAFT_333152 (A0A316WB07)
